# Biosynthesis of unsaturated fatty acids - Leifsonia sp. PS1209
KEGG pathway leif01040
Organism: Leifsonia sp. PS1209 (Prokaryotes > Bacteria > Actinomycetota > Leifsonia)
Genes are placed on KEGG's reference pathway by orthology. The organism may not use every step.
Only part of this genome's gene assignments is listed here.
Class: Metabolism > Lipid metabolism

[Reactions]
- (6Z,9Z,12Z,15Z,18Z,21Z)-Tetracosahexaenoyl-CoA => (2E,6Z,9Z,12Z,15Z,18Z,21Z)-Tetracosaheptaenoyl-CoA. (6Z,9Z,12Z,15Z,18Z,21Z)-Tetracosahexaenoyl-CoA + Oxygen <=> (2E,6Z,9Z,12Z,15Z,18Z,21Z)-Tetracosaheptaenoyl-CoA + Hydrogen peroxide (R07934, EC 1.3.3.6). Catalysed by acyl-CoA oxidase: HF024_16605.
- (6Z,9Z,12Z,15Z,18Z)-Tetracosapentaenoyl-CoA => (2E,6Z,9Z,12Z,15Z,18Z)-Tetracosahexaenoyl-CoA. (6Z,9Z,12Z,15Z,18Z)-Tetracosapentaenoyl-CoA + Oxygen <=> (2E,6Z,9Z,12Z,15Z,18Z)-Tetracosahexaenoyl-CoA + Hydrogen peroxide (R07950, EC 1.3.3.6). Catalysed by acyl-CoA oxidase: HF024_16605.
